Fatty acid beta-oxidation in Allostella humosa

Class: Lipid metabolism. Proteins placed by automatic annotation (unreviewed entries).

Member: 3-hydroxyacyl-CoA dehydrogenase (EC 1.1.1.35). Genes: EDC65_4757 (A0A3N1KTA6), EDC65_1263 (A0A3N1M8V9)
  a (3S)-3-hydroxyacyl-CoA + NAD(+) = a 3-oxoacyl-CoA + NADH + H(+) [RHEA:22432]
